SIK1: predicted functional interactions
Reactome functional interaction network. Organism: Homo sapiens.

- SIK1 has a predicted functional interaction (classifier score) with AKT1 (0.88), PRKAA1 (0.88), SIK2 (0.88), SIK3 (0.92).